DNA replication - Methylotenera versatilis
KEGG pathway meh03030
Organism: Methylotenera versatilis (Prokaryotes > Bacteria > Betaproteobacteria > Methylotenera)
Projected from a reference pathway through KEGG orthologs, so not all of it need apply to this organism.
Class: Genetic Information Processing > Replication and repair

[Genes]
  M301_1520: DNA polymerase III, epsilon subunit [K02342; EC 2.7.7.7]
  M301_1633: DNA polymerase III, alpha subunit [K02337; EC 2.7.7.7]
  M301_0960: DNA polymerase III, subunits gamma and tau [K02343; EC 2.7.7.7]
  M301_1348: DNA polymerase III, delta prime subunit [K02341; EC 2.7.7.7]
  M301_0588: DNA polymerase III, delta subunit [K02340; EC 2.7.7.7]
  M301_0277: DNA polymerase III chi subunit HolC [K02339; EC 2.7.7.7]
  M301_0002: DNA polymerase III, beta subunit [K02338; EC 2.7.7.7]
  M301_1431: replicative DNA helicase [K02314; EC 5.6.2.3]
  M301_2490: DNA primase [K02316; EC 2.7.7.101]
  M301_2543: single-strand binding protein [K03111]
  M301_1521: Ribonuclease H [K03469; EC 3.1.26.4]
  M301_1326: Ribonuclease H [K03470; EC 3.1.26.4]
  M301_0399: DNA polymerase I [K02335; EC 2.7.7.7]
  M301_1379: DNA ligase, NAD-dependent [K01972; EC 6.5.1.2]
